# Glycerolipid metabolism - Nostoc sp. CENA543
KEGG pathway noe00561
Organism: Nostoc sp. CENA543 (Prokaryotes > Bacteria > Cyanobacteriota > Nostoc)
Genes are placed on KEGG's reference pathway by orthology. The organism may not use every step.
Class: Metabolism > Lipid metabolism

Acylglycerol degradation (module M00098, complete in this genome):
1) Triacylglycerol => 1,2-Diacyl-sn-glycerol. Triacylglycerol + H2O <=> 1,2-Diacyl-sn-glycerol + Fatty acid (R02250, EC 3.1.1.3). Catalysed by triacylglycerol lipase: CLI64_27500.
2) 1,2-Diacyl-sn-glycerol => 1-Acylglycerol. 1,2-Diacyl-sn-glycerol + H2O <=> 1-Acylglycerol + Fatty acid (R02687, EC 3.1.1.3). Catalysed by triacylglycerol lipase: CLI64_27500.
3) 1-Acylglycerol => Glycerol. 1-Acylglycerol + H2O <=> Glycerol + Fatty acid (R01351, EC 3.1.1.23). Catalysed by acylglycerol lipase: CLI64_09355.

Triacylglycerol biosynthesis (module M00089, partly present):
1) sn-Glycerol 3-phosphate => 1-Acyl-sn-glycerol 3-phosphate. Reaction R00851. No gene is listed for this step.
2) 1-Acyl-sn-glycerol 3-phosphate => Phosphatidate. Phosphatidate + CoA <=> 1-Acyl-sn-glycerol 3-phosphate + Acyl-CoA (R02241, EC 2.3.1.51). Catalysed by 1-acyl-sn-glycerol-3-phosphate acyltransferase: CLI64_21380.
3) Phosphatidate => 1,2-Diacyl-sn-glycerol. Reaction R02239. No gene is listed for this step.
4) 1,2-Diacyl-sn-glycerol => Triacylglycerol. Triacylglycerol + CoA <=> 1,2-Diacyl-sn-glycerol + Acyl-CoA (R02251, EC 2.3.1.20). Catalysed by diacylglycerol/phytol O-acyltransferase: CLI64_06160.

Further reactions:
UDP-glucose => UDP-6-sulfoquinovose. UDP-glucose + Sulfite <=> UDP-6-sulfoquinovose + H2O (R05775, EC 3.13.1.1). Catalysed by UDP-sulfoquinovose synthase: CLI64_23380.
Glycerol => sn-Glycerol 3-phosphate. ATP + Glycerol <=> ADP + sn-Glycerol 3-phosphate (R00847, EC 2.7.1.30). Catalysed by glycerol kinase: glpK (CLI64_10250).
Acyl phosphate + sn-Glycerol 3-phosphate => 1-Acyl-sn-glycerol 3-phosphate. Acyl phosphate + sn-Glycerol 3-phosphate <=> 1-Acyl-sn-glycerol 3-phosphate + Orthophosphate (R12241, EC 2.3.1.275). Catalysed by acyl phosphate:glycerol-3-phosphate acyltransferase: plsY (CLI64_24940).
1,2-Diacyl-sn-glycerol => Phosphatidate. ATP + 1,2-Diacyl-sn-glycerol <=> ADP + Phosphatidate (R02240, EC 2.7.1.107). Catalysed by diacylglycerol kinase (ATP): CLI64_21750.
1,2-Diacyl-sn-glycerol => 3-D-Glucosyl-1,2-diacylglycerol. UDP-glucose + 1,2-Diacyl-sn-glycerol <=> UDP + 3-D-Glucosyl-1,2-diacylglycerol (R02689, EC 2.4.1.336). Catalysed by 1,2-diacylglycerol 3-beta-glucosyltransferase: CLI64_05275, CLI64_22940.
3-D-Glucosyl-1,2-diacylglycerol <=> 1,2-Diacyl-3-beta-D-galactosyl-sn-glycerol (R11080, EC 5.1.3.34). Catalysed by monoglucosyldiacylglycerol epimerase: CLI64_01010.
D-Glyceraldehyde <=> D-Glycerate. D-Glyceraldehyde + NAD+ + H2O <=> D-Glycerate + NADH + H+ (R01752, EC 1.2.1.3). Catalysed by aldehyde dehydrogenase (NAD+): CLI64_27670, CLI64_13470.
D-Glycerate => 3-Phospho-D-glycerate. ATP + D-Glycerate <=> ADP + 3-Phospho-D-glycerate (R01514, EC 2.7.1.31). Catalysed by D-glycerate 3-kinase: CLI64_22175.
Acyl-[acyl-carrier protein] => Acyl phosphate. Acyl-[acyl-carrier protein] + Orthophosphate <=> Acyl phosphate + Acyl-carrier protein (R12240, EC 2.3.1.274). Catalysed by phosphate acyltransferase: CLI64_21365.

Modules complete in this genome:
Acylglycerol degradation (M00098)
